Path2Models BMID000000140790: Butirosin and neomycin biosynthesis
Organism: Brucella suis biovar 1 (strain 1330)
1 reaction and 1 gene.
The model assigns no subsystems; reactions are grouped by the KEGG pathway of their KEGG reaction, so a group may be only a fragment of its pathway. Arrows are two-way because the pipeline did not curate directions.

1. ATP:D-glucose 6-phosphotransferase, EC 2.7.1.1, 2.7.1.2
   H(+) + beta-D-glucose 6-phosphate(2-) + ADP <-> ATP + D-glucopyranose  (intracellular)
   Genes: BR_RS14955 [BRA1049]